Organism: Bacteroides sp. D22
Category: Metabolic
Propagated by homology from PW000809

## Summary
Serine biosynthesis is a major metabolic pathway in E. coli. Its end product, serine, is not only used in protein synthesis, but also as a precursor for the biosynthesis of glycine, cysteine, tryptophan, and phospholipids. In addition, it directly or indirectly serves as a source of one-carbon units for the biosynthesis of various compounds. The biosynthesis of serine starts with 3-phosphoglyceric acid being metabolized by a NAD driven D-3-phosphoglycerate dehydrogenase / α-ketoglutarate reductase resulting in the release of a NADH, a hydrogen ion and a phosphohydroxypyruvic acid. The latter compound then interacts with an L-glutamic acid through a 3-phosphoserine aminotransferase / phosphohydroxythreonine aminotransferase resulting in oxoglutaric acid and DL-D-phosphoserine. The DL-D-phosphoserine can also be imported into the cytoplasm through a phosphonate ABC transporter. The DL-D-phosphoserine is dephosphorylated by interacting with a water molecule through a phosphoserine phosphatase resulting in the release of a phosphate and an L-serine L-serine is then metabolized by being dehydrated through either a L-serine dehydratase 2 or a L-serine dehydratase 1 resulting in the release of a water molecule, a hydrogen ion and a 2-aminoacrylic acid. The latter compound is an isomer of a 2-iminopropanoate which reacts spontaneously with a water molecule and a hydrogen ion resulting in the release of Ammonium and pyruvic acid. Pyruvic acid then interacts with a coenzyme A through a NAD driven pyruvate dehydrogenase complex resulting in the release of a NADH, a carbon dioxide and an acetyl-CoA.

## Proteins
Pyruvate dehydrogenase

## Genes in the diagram
HMPREF0106_02748, HMPREF0106_03848

## Compounds and other labels in the diagram
2-Aminoacrylic acid; 2-iminopropanoate; 3-Phosphoglyceric acid; Acetyl-CoA; Adenosine diphosphate; Adenosine triphosphate; Ammonium; Carbon dioxide; Coenzyme A; DL-O-Phosphoserine; Hydrogen Ion; L-Glutamic acid; L-Serine; NAD; NADH; Oxoglutaric acid; Phosphate; Phosphohydroxypyruvic acid; Pyruvic acid; Water

## Reactions among these elements
1. 2-Aminoacrylic acid => 2-iminopropanoate
2. 2-iminopropanoate + Water + Hydrogen Ion => Ammonium + Pyruvic acid
3. NAD + Coenzyme A + Pyruvic acid => Acetyl-CoA + Carbon dioxide + NADH

Pathway: Serine Biosynthesis and Metabolism (PW400849)